EMBL GEMs Thiothrix eikelboomii ATCC 49788: Lipopolysaccharide Biosynthesis / Recycling
Organism: Thiothrix eikelboomii ATCC 49788
21 reactions and 16 genes.
The model file names no subsystems; reactions are grouped by the subsystem or pathway that their identifiers have in BiGG, VMH, KEGG or MetaCyc, so a group may be only a fragment of its pathway.

1. 3-deoxy -D-manno-octulosonic -acid 8-phosphate synthase, EC 2.5.1.55
   D-Arabinose 5-phosphate + H2O + Phosphoenolpyruvate => 3-Deoxy-D-manno-octulosonate 8-phosphate + Phosphate  (cytosol)
   Genes: WP_078924073.1

2. 3-deoxy-manno-octulosonate-8-phosphatase, EC 3.1.3.45
   H2O + 3-Deoxy-D-manno-octulosonate 8-phosphate => 3-Deoxy-D-manno-2-octulosonate + Phosphate  (cytosol)
   Genes: WP_078923692.1

3. 3-deoxy-manno-octulosonate cytidylyltransferase, EC 2.7.7.38
   CTP + 3-Deoxy-D-manno-2-octulosonate => CMP-3-deoxy-D-manno-octulosonate + Diphosphate  (cytosol)
   Genes: WP_078923668.1

4. 3-deoxy-D-manno-octulosonic acid transferase, EC 2.4.99.12
   CMP-3-deoxy-D-manno-octulosonate + 2,3,2'3'-Tetrakis(beta-hydroxymyristoyl)-D-glucosaminyl-1,6-beta-D-glucosamine 1,4'-bisphosphate => CMP + H+ + KDO-lipid IV(A)  (cytosol)
   Genes: WP_078921273.1

5. 3-deoxy-D-manno-octulosonic acid transferase, EC 2.4.99.13
   CMP-3-deoxy-D-manno-octulosonate + KDO-lipid IV(A) => CMP + H+ + KDO(2)-lipid IV(A)  (cytosol)
   Genes: WP_078921273.1

6. Endotoxin Synthesis (lauroyl transferase), EC 2.3.1.241
   Dodecanoyl-ACP (n-C12:0ACP) + KDO(2)-lipid IV(A) => Acyl carrier protein + KDO(2)-lipid IV(A) with laurate  (cytosol)
   Genes: WP_078922717.1

7. UDP-N-acetylglucosamine acyltransferase, EC 2.3.1.129
   (R)-3-Hydroxytetradecanoyl-[acyl-carrier protein] + UDP-N-acetyl-D-glucosamine <=> Acyl carrier protein + UDP-3-O-(3-hydroxytetradecanoyl)-N-acetylglucosamine  (cytosol)
   Genes: WP_078922692.1 or (WP_078921295.1 and WP_078922692.1)

8. UDP-3-O-acetylglucosamine deacetylase, EC 3.5.1.108
   H2O + UDP-3-O-(3-hydroxytetradecanoyl)-N-acetylglucosamine => Acetate + UDP-3-O-(3-hydroxytetradecanoyl)-D-glucosamine  (cytosol)
   Genes: WP_078920708.1

9. UDP-3-O-(3-hydroxymyristoyl)glucosamine acyltransferase, EC 2.3.1.191
   (R)-3-Hydroxytetradecanoyl-[acyl-carrier protein] + UDP-3-O-(3-hydroxytetradecanoyl)-D-glucosamine => Acyl carrier protein + H+ + UDP-2,3-bis(3-hydroxytetradecanoyl)glucosamine  (cytosol)
   Genes: WP_078922694.1

10. Lipid A disaccaride synthase, EC 2.4.1.182
   2,3-Bis(3-hydroxytetradecanoyl)-beta-D-glucosaminyl 1-phosphate + UDP-2,3-bis(3-hydroxytetradecanoyl)glucosamine => H+ + Lipid A Disaccharide + UDP  (cytosol)
   Genes: WP_078922691.1

11. Tetraacyldisaccharide 4'kinase, EC 2.7.1.130
   ATP + Lipid A Disaccharide => ADP + H+ + 2,3,2'3'-Tetrakis(beta-hydroxymyristoyl)-D-glucosaminyl-1,6-beta-D-glucosamine 1,4'-bisphosphate  (cytosol)
   Genes: WP_078923666.1

12. UDP-sugar hydrolase, EC 3.6.1.54
   H2O + UDP-2,3-bis(3-hydroxytetradecanoyl)glucosamine => 2 H+ + 2,3-Bis(3-hydroxytetradecanoyl)-beta-D-glucosaminyl 1-phosphate + UMP  (cytosol)
   Genes: WP_078922287.1

13. Endotoxin Synthesis (myristoyl transferase), EC 2.3.1.243
   KDO(2)-lipid IV(A) with laurate + Myristoyl-ACP (n-C14:0ACP) => Acyl carrier protein + KDO(2)-lipid (A)  (cytosol)
   Genes: WP_078922128.1

14. Lipid A transport via ABC system (periplasm)
   ATP [cytosol] + H2O [cytosol] + KDO(2)-lipid (A) [cytosol] => ADP [cytosol] + H+ [cytosol] + Phosphate [cytosol] + KDO(2)-lipid (A) [periplasm]
   Genes: WP_078923203.1 or WP_078923665.1

15. Phosphoethanolamine transferase (c-C16:1)
   KDO(2)-lipid (A) + Phosphatidylethanolamine (dihexadec-9enoyl, n-C16:1) => 1,2-Diacyl-sn-glycerol (dihexadec-9-enoyl, n-C16:1) + Phosphoethanolamine KDO(2)-lipid (A)  (periplasm)
   Genes: WP_078923211.1

16. Phosphoethanolamine lipid A transport via vector (periplasm to extracellular)
   Phosphoethanolamine KDO(2)-lipid (A) [periplasm] => Phosphoethanolamine KDO(2)-lipid (A) [extracellular space]

17. Phosphoethanolamine transferase (c-C16:1)
   KDO(2)-lipid (A) + Phosphatidylethanolamine (dioctadec-11-enoyl, n-C18:1) => 1,2-Diacyl-sn-glycerol (dioctadec-11-enoyl, n-C18:1) + Phosphoethanolamine KDO(2)-lipid (A)  (periplasm)
   Genes: WP_078923211.1

18. Endotoxin Synthesis (palmitoleoyl ACP)
   Cis-hexadec-9-enoyl-[acyl-carrier protein] (n-C16:1) + KDO(2)-lipid IV(A) => Acyl carrier protein + KDO(2)-lipid IV(A) with palmitoleoyl  (cytosol)
   Genes: WP_078922717.1

19. Endotoxin Synthesis (myristoyl transferase)
   KDO(2)-lipid IV(A) with palmitoleoyl + Myristoyl-ACP (n-C14:0ACP) => Acyl carrier protein + Cold adapted KDO(2)-lipid (A)  (cytosol)
   Genes: WP_078922128.1

20. Lipid (cold) A transport via ABC system (periplasm)
   ATP [cytosol] + H2O [cytosol] + Cold adapted KDO(2)-lipid (A) [cytosol] => ADP [cytosol] + H+ [cytosol] + Phosphate [cytosol] + Cold adapted KDO(2)-lipid (A) [periplasm]
   Genes: WP_078923665.1

21. Cold lipid A transport via vector (periplasm to extracellular)
   Cold adapted KDO(2)-lipid (A) [periplasm] => Cold adapted KDO(2)-lipid (A) [extracellular space]

Genes: WP_078922717.1, WP_078922128.1, WP_078923668.1, WP_078923692.1, WP_078924073.1, WP_078923203.1, WP_078923665.1, WP_078922691.1, WP_078921273.1, WP_078923211.1, WP_078923666.1, WP_078922694.1, WP_078922692.1, WP_078921295.1, WP_078920708.1, WP_078922287.1